Organism: Marchantia polymorpha
Source: MapMan bin assignment (MapMan store resource 538)

Genes assigned to this bin (1):
- mapoly0014s0026

MapMan bin: Cell wall organisation > cell wall proteins > hydroxyproline-rich glycoprotein activities > extensin activities > extensin glycosylation > serine alpha-1,3-galactosyltransferase (SGT1)
Identifier: 21.4.1.3.3.1
Parent bin: Cell wall organisation > cell wall proteins > hydroxyproline-rich glycoprotein activities > extensin activities > extensin glycosylation
